Amino sugar and nucleotide sugar metabolism - Fulmarus glacialis (Northern fulmar)
KEGG pathway fga00520
Organism: Fulmarus glacialis (Northern fulmar) (Eukaryotes > Animals > Birds > other Neoaves)
The steps and any description are KEGG's general ones. This genome's genes are matched to them by orthology.
Class: Metabolism > Glycan biosynthesis and metabolism

UDP-GlcNAc biosynthesis, eukaryotes, Fru-6P => UDP-GlcNAc (module M00892, complete in this genome)
Step 1: D-Fructose 6-phosphate => D-Glucosamine 6-phosphate. L-Glutamine + D-Fructose 6-phosphate <=> L-Glutamate + D-Glucosamine 6-phosphate (R00768, EC 2.6.1.16). Catalysed by glutamine---fructose-6-phosphate transaminase (isomerizing): GFPT2 (104070357), GFPT1 (104079325).
Step 2: D-Glucosamine 6-phosphate => N-Acetyl-D-glucosamine 6-phosphate. Acetyl-CoA + D-Glucosamine 6-phosphate <=> CoA + N-Acetyl-D-glucosamine 6-phosphate (R02058, EC 2.3.1.4). Catalysed by glucosamine-phosphate N-acetyltransferase: GNPNAT1 (104071193).
Step 3: N-Acetyl-D-glucosamine 6-phosphate <=> N-Acetyl-alpha-D-glucosamine 1-phosphate (R08193, EC 5.4.2.3). Catalysed by phosphoacetylglucosamine mutase: PGM3 (104069847).
Step 4: N-Acetyl-alpha-D-glucosamine 1-phosphate => UDP-N-acetyl-alpha-D-glucosamine. UTP + N-Acetyl-alpha-D-glucosamine 1-phosphate <=> Diphosphate + UDP-N-acetyl-alpha-D-glucosamine (R00416, EC 2.7.7.23). Catalysed by UDP-N-acetylglucosamine/UDP-N-acetylgalactosamine diphosphorylase: UAP1L1 (104070573), UAP1 (104082529).

UDP-Glc biosynthesis, Glc => UDP-Glc (module M00549, complete in this genome)
Step 1: alpha-D-Glucose => alpha-D-Glucose 6-phosphate. ATP + alpha-D-Glucose <=> ADP + alpha-D-Glucose 6-phosphate (R01786, EC 2.7.1.1). Catalysed by hexokinase: 104075276, HK1 (104076885), 104078584, HKDC1 (104083944).
Step 2: alpha-D-Glucose 6-phosphate <=> D-Glucose 1-phosphate. D-Glucose 1-phosphate <=> alpha-D-Glucose 6-phosphate (R00959, EC 5.4.2.2). Catalysed by phosphoglucomutase: PGM1 (104075397); phosphoglucomutase / phosphopentomutase: PGM2 (104080414).
Step 3: D-Glucose 1-phosphate <=> UDP-glucose. UTP + D-Glucose 1-phosphate <=> Diphosphate + UDP-glucose (R00289, EC 2.7.7.9). Catalysed by UTP--glucose-1-phosphate uridylyltransferase: UGP2 (104076530).

GDP-Man biosynthesis, Man => GDP-Man (module M01015, complete in this genome)
Step 1: D-Mannose => D-Mannose 6-phosphate. ATP + D-Mannose <=> ADP + D-Mannose 6-phosphate (R01326, EC 2.7.1.1). Catalysed by hexokinase: 104075276, HK1, 104078584, HKDC1.
Step 2: D-Mannose 6-phosphate <=> D-Mannose 1-phosphate (R01818, EC 5.4.2.8). Catalysed by phosphomannomutase: 104069956, 104075022.
Step 3: D-Mannose 1-phosphate <=> GDP-mannose. GTP + D-Mannose 1-phosphate <=> Diphosphate + GDP-mannose (R00885, EC 2.7.7.13). Catalysed by mannose-1-phosphate guanylyltransferase: GMPPA (104079257).

UDP-Xyl/L-Ara biosynthesis, UDP-Glc => UDP-Xyl => UDP-L-Ala (module M00997, partly present)
Step 1: UDP-glucose => UDP-glucuronate. UDP-glucose + H2O + 2 NAD+ <=> UDP-glucuronate + 2 NADH + 2 H+ (R00286, EC 1.1.1.22). Catalysed by UDPglucose 6-dehydrogenase: UGDH (104075006).
Step 2: UDP-glucuronate => UDP-D-xylose. UDP-glucuronate <=> UDP-D-xylose + CO2 (R01384, EC 4.1.1.35). Catalysed by UDP-glucuronate decarboxylase: 104070294.
Step 3: UDP-D-xylose <=> UDP-L-arabinose. Reaction R01473. No gene is listed for this step.

Further reactions
N-Acetyl-alpha-D-galactosamine 1-phosphate <=> UDP-N-acetyl-D-galactosamine. UTP + N-Acetyl-alpha-D-galactosamine 1-phosphate <=> Diphosphate + UDP-N-acetyl-D-galactosamine (R10183, EC 2.7.7.83). Catalysed by UDP-N-acetylglucosamine/UDP-N-acetylgalactosamine diphosphorylase: UAP1L1, UAP1.
alpha-D-Galactose 1-phosphate <=> UDP-alpha-D-galactose. UDP-glucose + alpha-D-Galactose 1-phosphate <=> D-Glucose 1-phosphate + UDP-alpha-D-galactose (R00955, EC 2.7.7.12). Catalysed by UDPglucose--hexose-1-phosphate uridylyltransferase: GALT (104078559).
UDP-glucose <=> UDP-alpha-D-galactose (R00291, EC 5.1.3.2). Catalysed by UDP-glucose 4-epimerase: GALE (104075271).
L-Fucose 1-phosphate <=> GDP-L-fucose. GTP + L-Fucose 1-phosphate <=> Diphosphate + GDP-L-fucose (R01951, EC 2.7.7.30). Catalysed by fucose-1-phosphate guanylyltransferase: FPGT (104083254).
D-Glucosamine 6-phosphate => D-Fructose 6-phosphate. D-Glucosamine 6-phosphate + H2O <=> D-Fructose 6-phosphate + Ammonia (R00765, EC 3.5.99.6). Catalysed by glucosamine-6-phosphate deaminase: GNPDA2 (104071273), 104073027.
Chitin => N-Acetyl-D-glucosamine. Chitin + H2O <=> N-Acetyl-D-glucosamine + Chitin (R01206, EC 3.2.1.14). Catalysed by chitinase: CHIA (104070128).
N-Acetyl-D-mannosamine => N-Acetyl-D-mannosamine 6-phosphate. ATP + N-Acetyl-D-mannosamine <=> ADP + N-Acetyl-D-mannosamine 6-phosphate (R02705, EC 2.7.1.60). Catalysed by bifunctional UDP-N-acetylglucosamine 2-epimerase / N-acetylmannosamine kinase: GNE (104084273).
N-Acetyl-D-glucosamine 6-phosphate => D-Glucosamine 6-phosphate. N-Acetyl-D-glucosamine 6-phosphate + H2O <=> D-Glucosamine 6-phosphate + Acetate (R02059, EC 3.5.1.25). Catalysed by N-acetylglucosamine-6-phosphate deacetylase: AMDHD2 (104070000).
D-Glucosamine => D-Glucosamine 6-phosphate. ATP + D-Glucosamine <=> ADP + D-Glucosamine 6-phosphate (R01961, EC 2.7.1.1). Catalysed by hexokinase: 104075276, HK1, 104078584, HKDC1.
Chitin => Chitobiose. Chitin + H2O <=> Chitobiose + Chitin (R02334, EC 3.2.1.14). Catalysed by chitinase: CHIA.
Chitobiose => N-Acetyl-D-glucosamine. Chitobiose + H2O <=> 2 N-Acetyl-D-glucosamine (R00022, EC 3.2.1.52). Catalysed by hexosaminidase: 104069365, HEXA (104077049).
alpha-D-Glucose 6-phosphate <=> beta-D-Fructose 6-phosphate (R02740, EC 5.3.1.9). Catalysed by glucose-6-phosphate isomerase: GPI (104069832).
alpha-D-Glucose 6-phosphate <=> D-Fructose 6-phosphate (R13199, EC 5.3.1.9). Catalysed by glucose-6-phosphate isomerase: GPI.
D-Fructose => D-Fructose 6-phosphate. ATP + D-Fructose <=> ADP + D-Fructose 6-phosphate (R00760, EC 2.7.1.1). Catalysed by hexokinase: 104075276, HK1, 104078584, HKDC1.
N-Acetyl-D-galactosamine => N-Acetyl-alpha-D-galactosamine 1-phosphate. N-Acetyl-D-galactosamine + ATP <=> N-Acetyl-alpha-D-galactosamine 1-phosphate + ADP (R08967, EC 2.7.1.157). Catalysed by N-acetylgalactosamine kinase: GALK2 (104081851).

Compounds on the reference map, across all species
UDP-glucose; D-Glucose; UDP-N-acetyl-alpha-D-glucosamine; UDP-alpha-D-galactose; D-Fructose 6-phosphate; D-Fructose; GDP-mannose; D-Glucose 1-phosphate; N-Acetyl-D-glucosamine; D-Mannose; UDP-glucuronate; D-Xylose; UDP-D-xylose; D-Glucuronate; UDP-N-acetyl-D-galactosamine; D-Arabinose; L-Arabinose; alpha-D-Glucose; D-Mannose 6-phosphate; GDP-L-fucose; D-Glucosamine; D-Galacturonate; D-Glucosamine 6-phosphate; N-Acetyl-D-glucosamine 6-phosphate; GDP-glucose; alpha-D-Galactose 1-phosphate; Chitin; ADP-glucose; CDP-glucose; UDP-D-galacturonate; D-Mannose 1-phosphate; N-Acetyl-D-mannosamine; alpha-D-Glucose 6-phosphate; Pectin; Chitosan; dTDP-glucose; UDP-L-arabinose; GDP-D-mannuronate; alpha-D-Galactose; L-Fucose; UDP-N-acetylmuramate; N-Acetyl-D-galactosamine; UDP-N-acetyl-D-mannosamine; UDP-apiose; Chitobiose; D-Galactosamine; GDP-L-galactose; 1,4-beta-D-Xylan; Arabinan; N-Acetylmuramate; L-Fucose 1-phosphate; UDP-alpha-D-galactofuranose; alpha-D-Xylose 1-phosphate; beta-L-Arabinose 1-phosphate; 1-Phospho-alpha-D-galacturonate; N-Acetyl-D-mannosamine 6-phosphate; N-Acetyl-alpha-D-glucosamine 1-phosphate; UDP-N-acetyl-3-(1-carboxyvinyl)-D-glucosamine; D-Glucuronate 1-phosphate; D-Glucosaminide; alpha-D-Glucosamine 1-phosphate; N-Acetyl-D-galactosamine 6-phosphate; D-Galactosamine 6-phosphate; UDP-6-sulfoquinovose; GDP-L-gulose; alpha-D-Arabinopyranose 1-phosphate; N-Acetylmuramic acid 6-phosphate; GDP-D-arabinopyranose; N-Acetyl-alpha-D-galactosamine 1-phosphate; UDP-L-arabinofuranose; 1,6-Anhydro-N-acetyl-beta-muramate; N-Acetylmuramic acid alpha-1-phosphate; alpha-D-Galactosamine 1-phosphate

Modules complete in this genome
UDP-Glc biosynthesis, Glc => UDP-Glc (M00549)
UDP-GlcNAc biosynthesis, eukaryotes, Fru-6P => UDP-GlcNAc (M00892)
GDP-Man biosynthesis, Man => GDP-Man (M01015)

Related pathways
Glycolysis / Gluconeogenesis; Pentose and glucuronate interconversions; Fructose and mannose metabolism; Galactose metabolism; Ascorbate and aldarate metabolism; Starch and sucrose metabolism; N-Glycan biosynthesis; Biosynthesis of various nucleotide sugars
